Coenzyme metabolism > NAD/NADP biosynthesis > de-novo pathway
Chenopodium quinoa, MapMan bin assignment (PLAZA 5.0)

Identifier: 7.9.1
Parent bin: Coenzyme metabolism > NAD/NADP biosynthesis
Child terms with annotated genes: Coenzyme metabolism > NAD/NADP biosynthesis > de-novo pathway > aspartate oxidase (3); Coenzyme metabolism > NAD/NADP biosynthesis > de-novo pathway > quinolinate synthase (2); Coenzyme metabolism > NAD/NADP biosynthesis > de-novo pathway > quinolinate phosphoribosyl transferase (2)

Coenzyme metabolism > NAD/NADP biosynthesis > de-novo pathway > aspartate oxidase (3):
AUR62038367, LOC110700051, AUR62036486

Coenzyme metabolism > NAD/NADP biosynthesis > de-novo pathway > quinolinate synthase (2):
AUR62001201, AUR62022128

Coenzyme metabolism > NAD/NADP biosynthesis > de-novo pathway > quinolinate phosphoribosyl transferase (2):
LOC110702106, AUR62032955
